D-alanine biosynthesis in Aerococcus viridans

Class: Amino-acid biosynthesis. Proteins placed by automatic annotation (unreviewed entries).

Sub-pathway: D-alanine from L-alanine
Step 1 of 1: alanine racemase (EC 5.1.1.1). Genes: alr (CJ191_05220, A0A2N6UDT5)
  L-alanine = D-alanine [RHEA:20249]
